A KEGG organism pathway
Organism: Pseudoliparis swirei (Mariana hadal snailfish) (Eukaryotes > Animals > Fishes > other Teleostei)
The steps and any description are KEGG's general ones. This genome's genes are matched to them by orthology.

Reaction sequence 1 (genes listed for only part of it)
1) 4-Hydroxybenzoate + all-trans-Polyprenyl diphosphate => 4-Hydroxy-3-polyprenylbenzoate. all-trans-Polyprenyl diphosphate + 4-Hydroxybenzoate <=> 4-Hydroxy-3-polyprenylbenzoate + Diphosphate (R05000, EC 2.5.1.39). Catalysed by 4-hydroxybenzoate polyprenyltransferase: coq2 (130196620).
2) 4-Hydroxy-3-polyprenylbenzoate => 3,4-Dihydroxy-5-polyprenylbenzoate. 4-Hydroxy-3-polyprenylbenzoate + 2 Reduced [2Fe-2S] ferredoxin + Oxygen + 2 H+ <=> 3,4-Dihydroxy-5-polyprenylbenzoate + 2 Oxidized [2Fe-2S] ferredoxin + H2O (R08770, EC 1.14.15.45). Catalysed by 4-hydroxy-3-polyprenylbenzoate 5-hydroxylase / 2-methoxy-6-polyprenylphenol 4-hydroxylase: coq6 (130201349).
3) 3,4-Dihydroxy-5-polyprenylbenzoate => 3-Methoxy-4-hydroxy-5-polyprenylbenzoate. 3,4-Dihydroxy-5-polyprenylbenzoate + S-Adenosyl-L-methionine <=> 3-Methoxy-4-hydroxy-5-polyprenylbenzoate + S-Adenosyl-L-homocysteine (R08771, EC 2.1.1.114). Catalysed by polyprenyldihydroxybenzoate methyltransferase / 3-demethylubiquinol 3-O-methyltransferase: coq3 (130187907).
4) 3-Methoxy-4-hydroxy-5-polyprenylbenzoate => 2-Polyprenyl-6-methoxyphenol. 3-Methoxy-4-hydroxy-5-polyprenylbenzoate <=> 2-Polyprenyl-6-methoxyphenol + CO2 (R08772, EC 4.1.1.130). Catalysed by 4-hydroxy-3-methoxy-5-polyprenylbenzoate decarboxylase: coq4 (130204861).
5) 2-Polyprenyl-6-methoxyphenol => 2-Methoxy-6-all-trans-polyprenyl-1,4-benzoquinol. 2-Polyprenyl-6-methoxyphenol + 2 Reduced [2Fe-2S] ferredoxin + Oxygen + 2 H+ <=> 2-Methoxy-6-all-trans-polyprenyl-1,4-benzoquinol + 2 Oxidized [2Fe-2S] ferredoxin + H2O (R13426, EC 1.14.15.46). Catalysed by 4-hydroxy-3-polyprenylbenzoate 5-hydroxylase / 2-methoxy-6-polyprenylphenol 4-hydroxylase: coq6.
6) 2-Methoxy-6-all-trans-polyprenyl-1,4-benzoquinol => 5-Methoxy-2-methyl-3-(all-trans-polyprenyl)benzene-1,4-diol. S-Adenosyl-L-methionine + 2-Methoxy-6-all-trans-polyprenyl-1,4-benzoquinol <=> S-Adenosyl-L-homocysteine + 5-Methoxy-2-methyl-3-(all-trans-polyprenyl)benzene-1,4-diol (R09737, EC 2.1.1.201). Catalysed by 2-methoxy-6-polyprenyl-1,4-benzoquinol methylase: coq5 (130196635).
7) 5-Methoxy-2-methyl-3-(all-trans-polyprenyl)benzene-1,4-diol <=> 2-Polyprenyl-3-methyl-6-methoxy-1,4-benzoquinone. Reaction R13456. No gene is listed for this step.
8) 2-Polyprenyl-3-methyl-6-methoxy-1,4-benzoquinone => 2-Polyprenyl-3-methyl-5-hydroxy-6-methoxy-1,4-benzoquinone. 2-Polyprenyl-3-methyl-6-methoxy-1,4-benzoquinone + NADH + Oxygen <=> 2-Polyprenyl-3-methyl-5-hydroxy-6-methoxy-1,4-benzoquinone + NAD+ + H2O (R13408, EC 1.14.13.253). Catalysed by 3-demethoxyubiquinone 3-hydroxylase (NADH): coq7 (130190657).
9) 2-Polyprenyl-3-methyl-5-hydroxy-6-methoxy-1,4-benzoquinone <=> Ubiquinone. 2-Polyprenyl-3-methyl-5-hydroxy-6-methoxy-1,4-benzoquinone + S-Adenosyl-L-methionine <=> Ubiquinone + S-Adenosyl-L-homocysteine (R08781, EC 2.1.1.64). Catalysed by polyprenyldihydroxybenzoate methyltransferase / 3-demethylubiquinol 3-O-methyltransferase: coq3.

Further reactions
5-Methoxy-2-methyl-3-(all-trans-polyprenyl)benzene-1,4-diol => 3-Demethylubiquinol. 5-Methoxy-2-methyl-3-(all-trans-polyprenyl)benzene-1,4-diol + Reduced acceptor + Oxygen <=> 3-Demethylubiquinol + Acceptor + H2O (R12067, EC 1.14.99.60). Catalysed by 3-demethoxyubiquinol 3-hydroxylase: coq7.
Phylloquinol => Vitamin K1 epoxide. Gla protein + Vitamin K1 epoxide + H2O <=> Gla protein precursor + Phylloquinol + CO2 + Oxygen (R05144, EC 4.1.1.90). Catalysed by vitamin K-dependent gamma-carboxylase: ggcx (130205319).
Vitamin K1 epoxide => Phylloquinone. Phylloquinone + Oxidized dithiothreitol + H2O <=> Vitamin K1 epoxide + Dithiothreitol (R03511, EC 1.17.4.4). Catalysed by vitamin-K-epoxide reductase (warfarin-sensitive): vkorc1 (130203808), vkorc1l1 (130212434).
Phylloquinone => Phylloquinol. Phylloquinone + NADH + H+ <=> Phylloquinol + NAD+ (R03816, EC 1.6.5.2). Catalysed by NAD(P)H dehydrogenase (quinone): nqo1 (130192758), 130201829, 130201904.
Links 2-Polyprenyl-3-methyl-6-methoxy-1,4-benzoquinone and 2-Polyprenyl-3-methyl-5-hydroxy-6-methoxy-1,4-benzoquinone. 2-Polyprenyl-3-methyl-6-methoxy-1,4-benzoquinone + Reduced acceptor + Oxygen <=> 2-Polyprenyl-3-methyl-5-hydroxy-6-methoxy-1,4-benzoquinone + Acceptor + H2O (R08775, EC 1.14.13.-). Catalysed by 3-demethoxyubiquinol 3-hydroxylase: coq7.
Menaquinol => 2,3-Epoxymenaquinone. 2,3-Epoxymenaquinone + Gla protein + H2O <=> Menaquinol + Gla protein precursor + CO2 + Oxygen (R09991, EC 4.1.1.90). Catalysed by vitamin K-dependent gamma-carboxylase: ggcx.
2,3-Epoxymenaquinone => Menaquinone. 2,3-Epoxymenaquinone + Dithiothreitol <=> Menaquinone + Oxidized dithiothreitol + H2O (R09992, EC 1.17.4.4). Catalysed by vitamin-K-epoxide reductase (warfarin-sensitive): vkorc1, vkorc1l1.
Menaquinone => Menaquinol. Menaquinone + H+ + NADH <=> Menaquinol + NAD+ (R02964, EC 1.6.5.2). Catalysed by NAD(P)H dehydrogenase (quinone): nqo1, 130201829, 130201904.
3-(4-Hydroxyphenyl)pyruvate => Homogentisate. 3-(4-Hydroxyphenyl)pyruvate + Oxygen <=> Homogentisate + CO2 (R02521, EC 1.13.11.27). Catalysed by 4-hydroxyphenylpyruvate dioxygenase: hpdb (130196599), hpda (130213399).
2-Hexaprenyl-3-methyl-5-hydroxy-6-methoxy-1,4-benzoquinone => Ubiquinone. 2-Hexaprenyl-3-methyl-5-hydroxy-6-methoxy-1,4-benzoquinone + S-Adenosyl-L-methionine <=> Ubiquinone-6 + S-Adenosyl-L-homocysteine (R02175, EC 2.1.1.64). Catalysed by polyprenyldihydroxybenzoate methyltransferase / 3-demethylubiquinol 3-O-methyltransferase: coq3.
S-Adenosyl-L-methionine + 3-Demethylubiquinone-9 <=> S-Adenosyl-L-homocysteine + Ubiquinone-9 (R07235, EC 2.1.1.64). Catalysed by polyprenyldihydroxybenzoate methyltransferase / 3-demethylubiquinol 3-O-methyltransferase: coq3.
2-Polyprenyl-6-methoxyphenol + Oxygen <=> 2-Polyprenyl-6-methoxy-1,4-benzoquinone + H2O (R08773, EC 1.14.13.-). Catalysed by 4-hydroxy-3-polyprenylbenzoate 5-hydroxylase / 2-methoxy-6-polyprenylphenol 4-hydroxylase: coq6.
2-Polyprenyl-6-methoxy-1,4-benzoquinone + S-Adenosyl-L-methionine <=> 2-Polyprenyl-3-methyl-6-methoxy-1,4-benzoquinone + S-Adenosyl-L-homocysteine (R08774). Catalysed by 2-methoxy-6-polyprenyl-1,4-benzoquinol methylase: coq5.

This pathway is Ubiquinone and other terpenoid-quinone biosynthesis - Pseudoliparis swirei (Mariana hadal snailfish).
KEGG pathway pswi00130
Class: Metabolism > Metabolism of cofactors and vitamins

Ubiquinone (UQ), also called coenzyme Q, and plastoquinone (PQ) are electron carriers in oxidative phosphorylation and photosynthesis, respectively. The quinoid nucleus of ubiquinone is derived from the shikimate pathway; 4-hydroxybenzoate is directly formed from chorismate in bacteria, while it can be formed from either chorismate or tyrosine in yeast. The following biosynthesis of terpenoid moiety involves reactions of prenylation, decarboxylation, and three hydroxylations alternating with three methylations. The order of these reactions are somewhat different between bacteria and yeast. Phylloquinone (vitamin K1), menaquinone (vitamin K2), and tocopherol (vitamin E) are fat-soluble vitamins. Phylloquinone is a compound present in all photosynthetic plants serving as a cofactor for photosystem I-mediated electron transport. Menaquinone is an obligatory component of the electron-transfer pathway in bacteria.

Modules complete in this genome
Ubiquinone biosynthesis, eukaryotes, 4-hydroxybenzoate + polyprenyl-PP => ubiquinone (M00128)
